Gut microbiome atlas model msp_1314: D-Glutamine and D-glutamate metabolism
Organism: unclassified Clostridiales 1 (metagenomic species pangenome msp_1314)
3 reactions.
The model file names no subsystems; reactions are grouped by the subsystem or pathway that their identifiers have in BiGG, VMH, KEGG or MetaCyc, so a group may be only a fragment of its pathway.

1. L-Glutamate racemase (rxn00193), EC 5.1.1.3
   L-Glutamate ⇌ D-Glutamate  (cytosol)

2. UDP-N-acetylmuramoyl-L-alanine:D-glutamate ligase(ADP-forming) (rxn02008), EC 6.3.2.9
   ATP + D-Glutamate + UDP-N-acetylmuramoyl-L-alanine → ADP + Phosphate + H+ + UDP-N-acetylmuramoyl-L-alanyl-D-glutamate  (cytosol)

3. UDP-N-acetylmuramate:L-alanine ligase (ADP-forming) (rxn02286), EC 6.3.2.8
   ATP + L-Alanine + UDP-MurNAc → ADP + Phosphate + H+ + UDP-N-acetylmuramoyl-L-alanine  (cytosol)